EMBL GEMs Kaistia soli DSM 19436: PHAs Metabolism
Organism: Kaistia soli DSM 19436
22 reactions and 3 genes.
The model file names no subsystems; reactions are grouped by the subsystem or pathway that their identifiers have in BiGG, VMH, KEGG or MetaCyc, so a group may be only a fragment of its pathway.

- (R)-3-Hydroxydecanoyl-[acyl-carrier protein] + CoA <=> Acyl carrier protein + (R)-Hydroxydecanoyl-CoA in the cytosol. 3 Hydroxyacyl ACPCoA Transacylase, no gene assigned.
- (R)-3-Hydroxydodecanoyl-[acyl-carrier protein] + CoA <=> Acyl carrier protein + (R)-3-Hydroxydodecanoyl-CoA in the cytosol. 3 Hydroxyacyl ACPCoA Transacylase, no gene assigned.
- (R)-3-Hydroxyhexanoyl-[acyl-carrier protein] + CoA <=> Acyl carrier protein + (R)-Hydroxyhexanoyl-CoA in the cytosol. 3 Hydroxyacyl ACPCoA Transacylase, no gene assigned.
- (R)-3-Hydroxyoctanoyl-[acyl-carrier protein] + CoA <=> Acyl carrier protein + (R)-Hydroxyoctanoyl-CoA in the cytosol. 3 Hydroxyacyl ACPCoA Transacylase, no gene assigned.
- (R)-Hydroxyoctanoyl-CoA + Medium-chain length Polyhydroxyalkanoate growing. => CoA + C8:0-Medium-chain length Polyhydroxyalkanoate. in the cytosol. PHAPC80, encoded by WP_073054488.1.
- CoA + C8:0-Medium-chain length Polyhydroxyalkanoate. => (R)-Hydroxyoctanoyl-CoA + Medium-chain length Polyhydroxyalkanoate growing. in the cytosol. DPHAPC80, encoded by WP_073054202.1.
- 3-Oxooctanoyl-CoA + H+ + NADPH <=> NADP+ + (R)-Hydroxyoctanoyl-CoA in the cytosol. 3R  3 Hydroxyacyl CoANADP oxidoreductase (EC 1.1.1.36), encoded by WP_073053084.1.
- (R)-Hydroxydecanoyl-CoA + Medium-chain length Polyhydroxyalkanoate growing. => CoA + C10:0-Medium-chain length Polyhydroxyalkanoate. in the cytosol. PHAPC100, encoded by WP_073054488.1.
- CoA + C10:0-Medium-chain length Polyhydroxyalkanoate. => (R)-Hydroxydecanoyl-CoA + Medium-chain length Polyhydroxyalkanoate growing. in the cytosol. DPHAPC100, encoded by WP_073054202.1.
- 3-Oxodecanoyl-CoA + H+ + NADPH <=> NADP+ + (R)-Hydroxydecanoyl-CoA in the cytosol. 3R  3 Hydroxyacyl CoANADP oxidoreductase (EC 1.1.1.36), encoded by WP_073053084.1.
- (R)-3-Hydroxydodecanoyl-CoA + Medium-chain length Polyhydroxyalkanoate growing. => CoA + C12:0-Medium-chain length Polyhydroxyalkanoate. in the cytosol. PHAPC120, encoded by WP_073054488.1.
- CoA + C12:0-Medium-chain length Polyhydroxyalkanoate. => (R)-3-Hydroxydodecanoyl-CoA + Medium-chain length Polyhydroxyalkanoate growing. in the cytosol. DPHAPC120, encoded by WP_073054202.1.
- 3-Oxododecanoyl-CoA + H+ + NADPH <=> NADP+ + (R)-3-Hydroxydodecanoyl-CoA in the cytosol. R  Hydroxyacyl CoANADP oxidoreductase, encoded by WP_073053084.1.
- (R)-Hydroxydodecanoyl-5-en-CoA + Medium-chain length Polyhydroxyalkanoate growing. => CoA + C12:1-Medium-chain length Polyhydroxyalkanoate. in the cytosol. PHAPC121, encoded by WP_073054488.1.
- CoA + C12:1-Medium-chain length Polyhydroxyalkanoate. => (R)-Hydroxydodecanoyl-5-en-CoA + Medium-chain length Polyhydroxyalkanoate growing. in the cytosol. DPHAPC121, encoded by WP_073054202.1.
- (R)-3-hydroxytetradecanoyl-coa + Medium-chain length Polyhydroxyalkanoate growing. => CoA + C14:0-Medium-chain length Polyhydroxyalkanoate. in the cytosol. PHAPC140, encoded by WP_073054488.1.
- CoA + C14:0-Medium-chain length Polyhydroxyalkanoate. => (R)-3-hydroxytetradecanoyl-coa + Medium-chain length Polyhydroxyalkanoate growing. in the cytosol. DPHAPC140, encoded by WP_073054202.1.
- (R)-3-hydroxy-cis-myristol-7-eoyl-CoA + Medium-chain length Polyhydroxyalkanoate growing. => CoA + C14:1-Medium-chain length Polyhydroxyalkanoate. in the cytosol. PHAPC141, encoded by WP_073054488.1.
- CoA + C14:1-Medium-chain length Polyhydroxyalkanoate. => (R)-3-hydroxy-cis-myristol-7-eoyl-CoA + Medium-chain length Polyhydroxyalkanoate growing. in the cytosol. DPHAPC141, encoded by WP_073054202.1.
- (R)-Hydroxyhexanoyl-CoA + Medium-chain length Polyhydroxyalkanoate growing. => CoA + C6:0-Medium-chain length Polyhydroxyalkanoate in the cytosol. PHAPC60, encoded by WP_073054488.1.
- CoA + C6:0-Medium-chain length Polyhydroxyalkanoate => (R)-Hydroxyhexanoyl-CoA + Medium-chain length Polyhydroxyalkanoate growing. in the cytosol. DPHAPC60, encoded by WP_073054202.1.
- 3-Oxohexanoyl-CoA + H+ + NADPH <=> NADP+ + (R)-Hydroxyhexanoyl-CoA in the cytosol. 3R  3 Hydroxyacyl CoANADP oxidoreductase (EC 1.1.1.36), encoded by WP_073053084.1.

Genes: WP_073054202.1, WP_073054488.1, WP_073053084.1